Pathway: D-Amino acid metabolism - Picrophilus oshimae
KEGG pathway pto00470
Organism: Picrophilus oshimae (Prokaryotes > Archaea > Thermoplasmatota > Picrophilus)
Derived from the reference map by orthology, which does not show that the pathway is active here.
Class: Metabolism > Metabolism of other amino acids

## Reactions
* L-Aspartate <=> D-Aspartate (R00491, EC 5.1.1.13). Catalysed by aspartate racemase: PTO0149.
* D-Glutamine => D-Glutamate. D-Glutamine + H2O <=> D-Glutamate + Ammonia (R01579, EC 3.5.1.2). Catalysed by phosphoribosylformylglycinamidine synthase subunit PurQ / glutaminase: PTO0808.
* N-Acetyl-D-glutamate <=> N-Acetyl-L-glutamate (R13097, EC 5.1.1.25). Catalysed by L-Ala-D/L-Glu epimerase / N-acetyl-D-glutamate racemase: PTO0021.
* meso-2,6-Diaminoheptanedioate => L-Lysine. meso-2,6-Diaminoheptanedioate <=> L-Lysine + CO2 (R00451, EC 4.1.1.20). Catalysed by diaminopimelate decarboxylase: PTO0016.
